Gut microbiome atlas model msp_0579: Starch and sucrose metabolism
Organism: unclassified Lachnospiraceae (metagenomic species pangenome msp_0579)
17 reactions.
The model file names no subsystems; reactions are grouped by the subsystem or pathway that their identifiers have in BiGG, VMH, KEGG or MetaCyc, so a group may be only a fragment of its pathway.

- H2O + CELB -> 2 beta-D-Glucose in the cytosol. beta-D-Glucoside glucohydrolase (EC 3.2.1.21), no gene assigned.
- H2O + CELB -> 2 D-Glucose in the cytosol. 1,4-beta-D-Glucan glucohydrolase (EC 3.2.1.74, 3.2.1.21), no gene assigned.
- Maltose + Amylotriose <-> D-Glucose + Maltotetraose in the cytosol. Amylomaltase (maltotriose) (EC 2.4.1.25), no gene assigned.
- Maltose + Maltotetraose <-> D-Glucose + Maltopentaose in the cytosol. Amylomaltase (maltotetraose) (EC 2.4.1.25), no gene assigned.
- Maltose + Maltopentaose <-> D-Glucose + Maltohexaose in the cytosol. Amylomaltase (maltopentaose) (EC 2.4.1.25), no gene assigned.
- H+ + UDPglucuronate <-> CO2 + UDP-xylose in the cytosol. UDP-D-glucuronate carboxy-lyase (EC 4.1.1.35), no gene assigned.
- beta-D-Glucose 1-phosphate <-> beta-D-Glucose 6-phosphate in the cytosol. beta-D-Glucose 1-phosphate 1,6-phosphomutase (EC 5.4.2.6), no gene assigned.
- H+ + Sucrose + Protein N-pros-phosphohistidine -> 6-Phosphosucrose + Protein histidine in the cytosol. Protein-N(pai)-phosphohistidine:sugar N(pai)-phosphotransferase (EC 2.7.1.69), no gene assigned.
- H2O + 6-Phosphosucrose -> D-glucose-6-phosphate + D-Fructose in the cytosol. Sucrose 6-phosphate fructohydrolase (EC 3.2.1.26), no gene assigned.
- Phosphate + H+ + Starch <-> Glucose-1-phosphate + Amylose in the cytosol. 1,4-alpha-D-Glucan:orthophosphate alpha-D-glucosyltransferase (EC 2.4.1.1), no gene assigned.
- ATP + Glucose-1-phosphate <-> PPi + ADPglucose in the cytosol. ATP:alpha-D-glucose-1-phosphate adenyltransferase (EC 2.7.7.27), no gene assigned.
- H2O + Cyclomaltodextrin -> Maltodextrin in the cytosol. Cyclomaltodextrin dextrin-hydrolase (decyclizing) (EC 3.2.1.54), no gene assigned.
- H2O + D-Glucoside -> D-Glucose + ROH in the cytosol. D-Glucoside glucohydrolase (EC 3.2.1.21), no gene assigned.
- H+ + TRHL + Protein N-pros-phosphohistidine -> Trehalose 6-phosphate + Protein histidine in the cytosol. rxn11965 (EC 2.7.1.69), no gene assigned.
- Starch -> 4 D-Glucose + Maltose in the cytosol. 1,4-alpha-D-Glucan maltohydrolase (EC 3.2.1.2), no gene assigned.
- H2O + Maltose -> 2 D-Glucose in the cytosol. alpha-D-Glucoside glucohydrolase (EC 3.2.1.20), no gene assigned.
- H+ + Maltose + Protein N-pros-phosphohistidine -> maltose-6-phosphate + Protein histidine in the cytosol. Protein-N(pai)-phosphohistidine:sugar N(pai)-phosphotransferase (EC 2.7.1.69), no gene assigned.